FMN biosynthesis in Oryzias javanicus

Class: Cofactor biosynthesis. Proteins placed by automatic annotation (unreviewed entries).

Sub-pathway: FMN from riboflavin (ATP route)
Step 1 of 1: riboflavin kinase (EC 2.7.1.26). Genes: OJAV_G00088930 (A0A3S2PJ96)
  riboflavin + ATP = FMN + ADP + H(+) [RHEA:14357]
